Fatty Acid Degradation in Orientia chuto str. Dubai
Subsystem of 1359168.3 (emmamglass/ProbioticsAndWomensHealth), a genome-scale metabolic model of Orientia chuto str. Dubai. It holds 3 reactions and 2 genes.
The model file names no subsystems; reactions are grouped by the subsystem or pathway that their identifiers have in BiGG, VMH, KEGG or MetaCyc, so a group may be only a fragment of its pathway.
Gene identifiers with a prefix, such as atu:Atu1595, appear to be sequence matches in KEGG and can belong to other species.

1. primary_alcohol:NAD+ oxidoreductase (rxn05871_c), EC 1.1.1.1, 1.1.1.71
   1-Alcohol + NAD <-> RCHO + NADH + H+  (cytosol)
   Genes: atu:Atu1595

2. Glutaryl-CoA:(acceptor) 2,3-oxidoreductase (decarboxylating) (rxn01802_c), EC 1.3.99.7
   FAD + H+ + Glutaryl-CoA <-> CO2 + Crotonyl-CoA + FADH2  (cytosol)

3. Probable Enoyl-Coa Hydratase/Isomerase (rxn34630_c), EC 4.2.1.-, 4.2.1.17, 4.2.1.55
   Crotonyl-CoA + H2O <-> (S)-3-Hydroxybutyryl-CoA  (cytosol)
   Genes: dex:HWD60_13890

Genes: atu:Atu1595, dex:HWD60_13890